Amino acids and related molecules in Thermoanaerobacter kivui DSM 2030 LKT 1
Subsystem of EMBL GEMs Thermoanaerobacter kivui DSM 2030 LKT 1, a genome-scale metabolic model of Thermoanaerobacter kivui DSM 2030 LKT 1. It holds 9 reactions and 7 genes.
The model file names no subsystems; reactions are grouped by the subsystem or pathway that their identifiers have in BiGG, VMH, KEGG or MetaCyc, so a group may be only a fragment of its pathway.

1. Tetrahydrodipicolinate acetyltransferase, EC 2.3.1.-, 2.3.1.89
   Acetyl-CoA + H2O + 2,3,4,5-Tetrahydrodipicolinate → Coenzyme A + N Acetyl L 2 amino 6 oxopimelate  (cytosol)
   Genes: WP_049686188.1

2. Acetyl L L diaminopimelate aminotransferase
   L-Glutamate + N Acetyl L 2 amino 6 oxopimelate → 2-Oxoglutarate + N6 Acetyl LL 2 6 diaminopimelate  (cytosol)
   Genes: WP_049684427.1

3. N6 acetyl LL 2 6 diaminoheptanedioate amidohydrolase
   H2O + N6 Acetyl LL 2 6 diaminopimelate ⇌ LL-2,6-Diaminoheptanedioate + Acetate  (cytosol)

4. Dihydroxy acid dehydratase  2 3 dihydroxy 3 methylpentanoate
   (R)-2,3-Dihydroxy-3-methylpentanoate → H2O + R 2 Oxo 3 methylpentanoate  (cytosol)

5. Isoleucine dehydrogenase, EC 1.4.1.20, 1.4.1.9
   H2O + L-Isoleucine + Nicotinamide adenine dinucleotide ⇌ H+ + Nicotinamide adenine dinucleotide - reduced + Ammonium + R 2 Oxo 3 methylpentanoate  (cytosol)
   Genes: WP_049685719.1

6. Imidazoleglycerol phosphate dehydratase, EC 4.2.1.19
   D-erythro-1-(Imidazol-4-yl)glycerol 3-phosphate + H+ → H2O + 3-(Imidazol-4-yl)-2-oxopropyl phosphate  (cytosol)
   Genes: WP_049685645.1

7. Histidinol phosphate transaminase, EC 2.6.1.9
   L-Glutamate + 3-(Imidazol-4-yl)-2-oxopropyl phosphate → 2-Oxoglutarate + H+ + L-Histidinol phosphate  (cytosol)
   Genes: WP_049685644.1 or WP_049685646.1

8. Phosphoribosyl AMP cyclohydrolase, EC 3.5.4.19
   H+ + H2O + 1-(5-Phosphoribosyl)-AMP → 1-(5-Phosphoribosyl)-5-[(5-phosphoribosylamino)methylideneamino]imidazole-4-carboxamide  (cytosol)
   Genes: WP_049685641.1

9. O succinylhomoserine lyase  methanethiol, EC 4.2.99.9
   O-Succinyl-L-homoserine + Methanethiol → H+ + L-Methionine + Succinate  (cytosol)